1-deoxy-D-xylulose 5-phosphate biosynthesis in Kocuria varians

Class: Metabolic intermediate biosynthesis. Proteins placed by automatic annotation (unreviewed entries).

Sub-pathway: 1-deoxy-D-xylulose 5-phosphate from D-glyceraldehyde 3-phosphate and pyruvate
Step 1 of 1: 1-deoxy-D-xylulose-5-phosphate synthase (EC 2.2.1.7). Genes: dxs2 (KVA01_06340, A0A4Y4D3D5), dxs (CIB50_0001712, A0A7D7L0L7)
  D-glyceraldehyde 3-phosphate + pyruvate + H(+) = 1-deoxy-D-xylulose 5-phosphate + CO2 [RHEA:12605]
